Organism: Petunia axillaris
Source: MapMan bin assignment (PLAZA 5.0)

Genes assigned to this bin (3):
- Peaxi162Scf00658g00847
- Peaxi162Scf00685g00016
- Peaxi162Scf00685g00122

MapMan bin: Chromatin organisation > nucleosome remodeling > INO80 chromatin remodeling complex > component ARP5
Identifier: 12.4.3.2
Parent bin: Chromatin organisation > nucleosome remodeling > INO80 chromatin remodeling complex
